Glutamate metabolism in Arenibacter latericius DSM 15913
Subsystem of EMBL GEMs Arenibacter latericius DSM 15913, a genome-scale metabolic model of Arenibacter latericius DSM 15913. It holds 6 reactions and 9 genes.
The model file names no subsystems; reactions are grouped by the subsystem or pathway that their identifiers have in BiGG, VMH, KEGG or MetaCyc, so a group may be only a fragment of its pathway.

reaction | equation | compartment | EC | gene rule | PMID
Glutaminase | L-Glutamine + H2O -> L-Glutamate + Ammonium | periplasm | 6.3.5.5 | WP_026810317.1 | -
Glutamine synthetase | ATP + L-Glutamate + Ammonium -> ADP + L-Glutamine + H+ + Phosphate | cytosol | 6.3.1.2 | WP_026809436.1 or WP_026809437.1 | -
Glutaminase | L-Glutamine + H2O -> L-Glutamate + Ammonium | cytosol | 6.3.5.5 | WP_026811637.1 | -
Glutamate dehydrogenase  NAD | L-Glutamate + H2O + NAD+ -> 2-Oxoglutarate + H+ + NADH + Ammonium | cytosol | 1.4.1.4 | WP_026808638.1 or WP_026808892.1 | -
Glutamate dehydrogenase (NADP) | L-Glutamate + H2O + NADP+ <-> 2-Oxoglutarate + H+ + NADPH + Ammonium | cytosol | 1.4.1.4 | WP_026808638.1 or WP_026808892.1 or WP_026811177.1 | -
Glutamate synthase (NADPH) | 2-Oxoglutarate + L-Glutamine + H+ + NADPH -> 2 L-Glutamate + NADP+ | cytosol | 1.4.1.13 | WP_026811179.1 and WP_026811180.1 | -